Gluconeogenesis in Dongshaea marina DM2

Genome GCF_003072645.1 (Gammaproteobacteria); 4 of 6 orthologous groups present.

- PpsA, Phosphoenolpyruvate synthase/pyruvate phosphate dikinase (COG0574; EC 2.7.9.1;EC 2.7.9.2): DB847_RS09040 (WP_108650388.1, 787 aa)
  pyruvate + phosphate + ATP = phosphoenolpyruvate + AMP + diphosphate + H(+); pyruvate + ATP + H2O = phosphoenolpyruvate + AMP + phosphate + 2 H(+)
- PckA, Phosphoenolpyruvate carboxykinase, ATP-dependent (COG1866; EC 4.1.1.49): DB847_RS01050 (WP_108649049.1, 548 aa)
  oxaloacetate + ATP = phosphoenolpyruvate + ADP + CO2
- Fbp, Fructose-1,6-bisphosphatase (COG0158; EC 3.1.3.11): DB847_RS10025 (WP_108650552.1, 341 aa)
  beta-D-fructose 1,6-bisphosphate + H2O = beta-D-fructose 6-phosphate + phosphate
- SuhB, Archaeal fructose-1,6-bisphosphatase (COG0483; EC 3.1.3.11): DB847_RS07035 (WP_108650037.1, 267 aa), DB847_RS12310 (WP_159084580.1, 265 aa)
  beta-D-fructose 1,6-bisphosphate + H2O = beta-D-fructose 6-phosphate + phosphate
Not found in this genome: PckG (COG1274), FbpC (COG3855)
